# Amino acid metabolism > amino acid degradation > gamma-aminobutyrate (GABA)

Organism: Glycine max
Source: MapMan bin assignment (MapMan store resource 533)

Amino acid metabolism > amino acid degradation > gamma-aminobutyrate (GABA) > gamma-aminobutyric acid pyruvate transaminase (2):
LOC100815181, LOC100792355

Amino acid metabolism > amino acid degradation > gamma-aminobutyrate (GABA) > succinate formation (2):
- ALDH5F1 (putative succinate-semialdehyde dehydrogenase, mitochondrial)
- ALDH5F2 (putative succinate-semialdehyde dehydrogenase, mitochondrial)

Amino acid metabolism > amino acid degradation > gamma-aminobutyrate (GABA) > gamma-hydroxybutyrate formation (3):
LOC100781928, LOC100802847, LOC100817216

Identifier: 4.6.2
Parent bin: Amino acid metabolism > amino acid degradation
Child terms with annotated genes: Amino acid metabolism > amino acid degradation > gamma-aminobutyrate (GABA) > gamma-aminobutyric acid pyruvate transaminase (2); Amino acid metabolism > amino acid degradation > gamma-aminobutyrate (GABA) > succinate formation (2); Amino acid metabolism > amino acid degradation > gamma-aminobutyrate (GABA) > gamma-hydroxybutyrate formation (3)
